Organism: Phaeocystidibacter luteus. Proteins placed by automatic annotation (unreviewed entries).

Sub-pathway: L-glutamate from L-proline
Step 2 of 2: L-glutamate gamma-semialdehyde dehydrogenase (EC 1.2.1.88). Genes: pruA (F8C67_12945, A0A6N6RD20)
  L-glutamate 5-semialdehyde + NAD(+) + H2O = L-glutamate + NADH + 2 H(+) [RHEA:30235]

Pathway: L-proline degradation into L-glutamate (amino-acid degradation) in Phaeocystidibacter luteus.
